Organism: Xenopus tropicalis

Ligands in cell-cell communication lists:
1. sst: listed by ConnectomeDB2025; inferred from the human pair; PMID 1346068

Receptor: sstr1